Organism: Eragrostis curvula
Source: MapMan bin assignment (PLAZA 5.0)

(MT) plus-end-tracking (12):
EJB05_01508 EJB05_06095 EJB05_12327 EJB05_12348 EJB05_23862 EJB05_26384 EJB05_27406 EJB05_39607 EJB05_39855 EJB05_51047 EJB05_54120 EJB05_54897

Factor (10):
EJB05_04019, EJB05_15506, EJB05_24724, EJB05_24725, EJB05_41489, EJB05_41503, EJB05_51407, EJB05_51408, EJB05_55109, EJB05_57931

Growth pause state regulator (1):
EJB05_12231

Cortical (16):
EJB05_02010, EJB05_02439, EJB05_02485, EJB05_07815, EJB05_11503, EJB05_12399, EJB05_17646, EJB05_17665, EJB05_29208, EJB05_29836, EJB05_31944, EJB05_31954, EJB05_42360, EJB05_47913, EJB05_53109, EJB05_53648

MapMan bin: Cytoskeleton organisation > microtubular network > microtubule dynamics
Identifier: 20.1.5
Parent bin: Cytoskeleton organisation > microtubular network
Child terms with annotated genes: Cytoskeleton organisation > microtubular network > microtubule dynamics > microtubule (MT) plus-end-tracking (12); Cytoskeleton organisation > microtubular network > microtubule dynamics > microtubule-stabilizing factor (WDL) (10); Cytoskeleton organisation > microtubular network > microtubule dynamics > microtubule growth pause state regulator (SPR2) (1); Cytoskeleton organisation > microtubular network > microtubule dynamics > cortical microtubule organisation (16)
